SNX22: predicted functional interactions
Reactome functional interaction network. Organism: Homo sapiens.

SNX22 has a predicted functional interaction (classifier score) with SNX24 (0.96).